# Histidine metabolism - Silene latifolia (white campion)
KEGG pathway slaf00340
Organism: Silene latifolia (white campion) (Eukaryotes > Plants > Eudicots > Pink family)
Genes are placed on KEGG's reference pathway by orthology. The organism may not use every step.
Only part of this genome's gene assignments is listed here.
Class: Metabolism > Amino acid metabolism

## Reactions
  1-(5-Phospho-D-ribosyl)-ATP => Phosphoribosyl-AMP. 1-(5-Phospho-D-ribosyl)-ATP + H2O <=> Phosphoribosyl-AMP + Diphosphate (R04035, EC 3.6.1.31). Catalysed by phosphoribosyl-AMP cyclohydrolase / phosphoribosyl-ATP pyrophosphohydrolase: 141601128.
  Phosphoribosyl-AMP => 5-(5-Phospho-D-ribosylaminoformimino)-1-(5-phosphoribosyl)-imidazole-4-carboxamide. Phosphoribosyl-AMP + H2O <=> 5-(5-Phospho-D-ribosylaminoformimino)-1-(5-phosphoribosyl)-imidazole-4-carboxamide (R04037, EC 3.5.4.19). Catalysed by phosphoribosyl-AMP cyclohydrolase / phosphoribosyl-ATP pyrophosphohydrolase: 141601128.
  N-(5'-Phospho-D-1'-ribulosylformimino)-5-amino-1-(5''-phospho-D-ribosyl)-4-imidazolecarboxamide => D-erythro-1-(Imidazol-4-yl)glycerol 3-phosphate. N-(5'-Phospho-D-1'-ribulosylformimino)-5-amino-1-(5''-phospho-D-ribosyl)-4-imidazolecarboxamide + L-Glutamine <=> D-erythro-1-(Imidazol-4-yl)glycerol 3-phosphate + 1-(5'-Phosphoribosyl)-5-amino-4-imidazolecarboxamide + L-Glutamate (R04558, EC 4.3.2.10). Catalysed by imidazole glycerol-phosphate synthase: 141606720.
  3-(Imidazol-4-yl)-2-oxopropyl phosphate <=> L-Histidinol phosphate. L-Histidinol phosphate + 2-Oxoglutarate <=> 3-(Imidazol-4-yl)-2-oxopropyl phosphate + L-Glutamate (R03243, EC 2.6.1.9). Catalysed by histidinol-phosphate aminotransferase: 141586261.
  L-Histidinol phosphate => L-Histidinol. L-Histidinol phosphate + H2O <=> L-Histidinol + Orthophosphate (R03013, EC 3.1.3.15). Catalysed by inositol-phosphate phosphatase / L-galactose 1-phosphate phosphatase / histidinol-phosphatase: 141599340, 141605259.
  L-Glutamate + L-Cysteine => gamma-L-Glutamyl-L-cysteine. ATP + L-Glutamate + L-Cysteine <=> ADP + Orthophosphate + gamma-L-Glutamyl-L-cysteine (R00894, EC 6.3.2.2). Catalysed by glutamate---cysteine ligase: 141653779.
  Imidazole-4-acetaldehyde => Imidazole-4-acetate. Imidazole-4-acetaldehyde + NAD+ + H2O <=> Imidazole-4-acetate + NADH + H+ (R04065, EC 1.2.1.3). Catalysed by aldehyde dehydrogenase (NAD+): 141598612, 141642845; aldehyde dehydrogenase family 7 member A1: 141613649.
  Carnosine => beta-Alanyl-N(pi)-methyl-L-histidine. S-Adenosyl-L-methionine + Carnosine <=> S-Adenosyl-L-homocysteine + beta-Alanyl-N(pi)-methyl-L-histidine (R02144, EC 2.1.1.22). Catalysed by carnosine N-methyltransferase: 141642741.
